Organism: Arcanobacterium bovis. Proteins placed by automatic annotation (unreviewed entries).

Sub-pathway: D-fructose 6-phosphate from N-acetylneuraminate
Step 3 of 5: N-acylglucosamine-6-phosphate 2-epimerase (EC 5.1.3.9). Genes: nanE (EZJ44_06330, A0A4Q9V199)
  an N-acyl-D-glucosamine 6-phosphate = an N-acyl-D-mannosamine 6-phosphate [RHEA:23932]

Pathway: N-acetylneuraminate degradation (amino-sugar metabolism) in Arcanobacterium bovis.
